Organism: Pseudomonas mucidolens. Proteins placed by automatic annotation (unreviewed entries).

Sub-pathway: dinitrogen from nitrate
Step 4 of 4: nitrous-oxide reductase (EC 1.7.2.4). Genes: nosZ (SAMN05216202_1734, A0A1H2MJG4)
  N2 + 2 Fe(III)-[cytochrome c] + H2O = nitrous oxide + 2 Fe(II)-[cytochrome c] + 2 H(+) [RHEA:43108]

Pathway: nitrate reduction (denitrification) (nitrogen metabolism) in Pseudomonas mucidolens.
